A KEGG organism pathway
Organism: Bradyrhizobium symbiodeficiens (Prokaryotes > Bacteria > Alphaproteobacteria > Bradyrhizobium)
The steps and any description are KEGG's general ones. This genome's genes are matched to them by orthology.

Reaction sequence 1 (genes listed for only part of it):
Step 1: Pyruvate => (R)-2-Methylmalate. Reaction R07399. No gene is listed for this step.
Step 2: (R)-2-Methylmalate <=> 2-Methylmaleate. (R)-2-Methylmalate <=> 2-Methylmaleate + H2O (R03896, EC 4.2.1.35). Catalysed by 3-isopropylmalate/(R)-2-methylmalate dehydratase large subunit: leuC (CIT39_32045); 3-isopropylmalate/(R)-2-methylmalate dehydratase small subunit: leuD (CIT39_32015).
Step 3: 2-Methylmaleate <=> D-erythro-3-Methylmalate. 2-Methylmaleate + H2O <=> D-erythro-3-Methylmalate (R03898, EC 4.2.1.35). Catalysed by 3-isopropylmalate/(R)-2-methylmalate dehydratase large subunit: leuC; 3-isopropylmalate/(R)-2-methylmalate dehydratase small subunit: leuD.
Step 4: D-erythro-3-Methylmalate <=> 2-Oxobutanoate. 2-Oxobutanoate + CO2 + NADH + H+ <=> D-erythro-3-Methylmalate + NAD+ (R00994, EC 1.1.1.85). Catalysed by 3-isopropylmalate dehydrogenase: leuB (CIT39_31940), CIT39_07335, CIT39_07580.

Further reactions:
Pyruvate => Parapyruvate. Parapyruvate <=> 2 Pyruvate (R00008, EC 4.1.3.17). Catalysed by 4-hydroxy-4-methyl-2-oxoglutarate aldolase: CIT39_11255.
Pyruvate => (S)-2-Acetolactate. (S)-2-Acetolactate + CO2 <=> 2 Pyruvate (R00226, EC 2.2.1.6). Catalysed by acetolactate synthase I/II/III large subunit: CIT39_11980, CIT39_24935, CIT39_08425, CIT39_03805, CIT39_23335; acetolactate synthase I/III small subunit: ilvN (CIT39_23330).
Propanoyl-CoA + Glyoxylate <=> L-erythro-3-Methylmalyl-CoA (R00934, EC 4.1.3.24). Catalysed by malyl-CoA/(S)-citramalyl-CoA lyase: CIT39_02900.
Itaconate <=> Itaconyl-CoA. ATP + Itaconate + CoA <=> ADP + Orthophosphate + Itaconyl-CoA (R02404, EC 6.2.1.5). Catalysed by succinyl-CoA synthetase alpha subunit: sucD (CIT39_32210); succinyl-CoA synthetase beta subunit: sucC (CIT39_32200).
Itaconyl-CoA <=> Itaconate. Succinyl-CoA + Itaconate <=> Succinate + Itaconyl-CoA (R02407, EC 2.8.3.-). Catalysed by itaconate CoA-transferase: CIT39_02905, CIT39_03730.
(3S)-Citramalyl-CoA <=> Pyruvate. (3S)-Citramalyl-CoA <=> Acetyl-CoA + Pyruvate (R00237, EC 4.1.3.25). Catalysed by malyl-CoA/(S)-citramalyl-CoA lyase: CIT39_02900.
(S)-2-Methylmalate <=> (3S)-Citramalyl-CoA. Succinyl-CoA + (S)-2-Methylmalate <=> Succinate + (3S)-Citramalyl-CoA (R03154, EC 2.8.3.22). Catalysed by itaconate CoA-transferase: CIT39_02905, CIT39_03730.

Name of this pathway: C5-Branched dibasic acid metabolism - Bradyrhizobium symbiodeficiens
KEGG pathway bsym00660
Class: Metabolism > Carbohydrate metabolism
